Clusters of the STRING functional association network
Organism: Oryza glaberrima

Mixed, incl. Post-chaperonin tubulin folding pathway, and Microtubule plus end polymerase: I1NLJ9_ORYGL, I1NY99_ORYGL, I1P0G0_ORYGL, I1P5J2_ORYGL, I1PVM1_ORYGL, I1QGM3_ORYGL
Mixed, incl. CAAX-box protein processing, and Casparian strip: I1P6I4_ORYGL, I1PU51_ORYGL, I1Q7X1_ORYGL, I1QWA7_ORYGL, I1R3K2_ORYGL
NRAMP family, and Type 1 protein exporter: I1P3W5_ORYGL, I1P8R0_ORYGL, I1PDD4_ORYGL, I1PLW6_ORYGL, I1R5F3_ORYGL, I1R908_ORYGL
Response to aluminum ion: I1NKS9_ORYGL, I1NWY6_ORYGL, I1PFL6_ORYGL, I1PRY7_ORYGL, I1Q4V1_ORYGL, I1QY07_ORYGL
Mostly uncharacterized, incl. Mitochondrial mRNA modification, and APO domain: I1NKB8_ORYGL, I1P3I5_ORYGL, I1P5U4_ORYGL, I1P7S7_ORYGL, I1PK67_ORYGL, I1PLG4_ORYGL, I1PN05_ORYGL, I1PN37_ORYGL, I1PS78_ORYGL, I1PYW2_ORYGL, I1PZX9_ORYGL, I1Q047_ORYGL, I1QBZ1_ORYGL, I1QJI8_ORYGL, I1QU28_ORYGL, I1R0W6_ORYGL, I1R5B4_ORYGL
Mostly uncharacterized, incl. SAM-dependent methyltransferase DRM, and Pentatricopeptide repeat-containing protein PPR5-like: I1NKB8_ORYGL, I1P3I5_ORYGL, I1P5U4_ORYGL, I1P7S7_ORYGL, I1PN05_ORYGL, I1PN37_ORYGL, I1PS78_ORYGL, I1PYW2_ORYGL, I1PZX9_ORYGL, I1QJI8_ORYGL, I1R0W6_ORYGL, I1R5B4_ORYGL
Mixed, incl. SAM-dependent methyltransferase DRM, and Domain of unknown function (DUF3444): I1NKB8_ORYGL, I1P3I5_ORYGL, I1PS78_ORYGL, I1PYW2_ORYGL, I1PZX9_ORYGL, I1R0W6_ORYGL
APO domain, and Mitochondrial mRNA modification: I1PK67_ORYGL, I1PLG4_ORYGL, I1Q047_ORYGL, I1QBZ1_ORYGL, I1QU28_ORYGL
Microtubule plus end polymerase, and Beta tubulin: I1NSJ3_ORYGL, I1NXR7_ORYGL, I1P4H4_ORYGL, I1P4H5_ORYGL, I1PPJ0_ORYGL
Mixed, incl. Late embryogenesis abundant protein, LEA_1 subgroup, and Protease Do-like, PDZ domain: I1NW25_ORYGL, I1NZ15_ORYGL, I1PMA6_ORYGL, I1PU99_ORYGL, I1PVN8_ORYGL, I1PYV4_ORYGL, I1Q770_ORYGL
Transferase family, and DYW family of nucleic acid deaminases: I1NKT5_ORYGL, I1NM29_ORYGL, I1NMD9_ORYGL, I1NPN3_ORYGL, I1NRX0_ORYGL, I1NV21_ORYGL, I1NVE4_ORYGL, I1P2D1_ORYGL, I1P343_ORYGL, I1PGQ7_ORYGL, I1PH76_ORYGL, I1PJ16_ORYGL, I1PJ25_ORYGL, I1PJA7_ORYGL, I1PU06_ORYGL, I1PZI2_ORYGL, I1Q4U0_ORYGL, I1QEU0_ORYGL, I1QLP0_ORYGL, I1QMW5_ORYGL, I1R240_ORYGL, I1R522_ORYGL
Mixed, incl. Transferase family, and Pentatricopeptide repeat-containing protein At1g15510-like: I1NKT5_ORYGL, I1NM29_ORYGL, I1NMD9_ORYGL, I1NPN3_ORYGL, I1NV21_ORYGL, I1NVE4_ORYGL, I1P343_ORYGL, I1PGQ7_ORYGL, I1PH76_ORYGL, I1PJ16_ORYGL, I1PU06_ORYGL, I1PZI2_ORYGL, I1Q4U0_ORYGL, I1QMW5_ORYGL, I1R240_ORYGL, I1R522_ORYGL
Mixed, incl. Pentatricopeptide repeat-containing protein At1g15510-like, and DYW family of nucleic acid deaminases: I1NKT5_ORYGL, I1NM29_ORYGL, I1NMD9_ORYGL, I1NV21_ORYGL, I1NVE4_ORYGL, I1PH76_ORYGL, I1PJ16_ORYGL, I1PU06_ORYGL, I1Q4U0_ORYGL, I1R240_ORYGL
Pentatricopeptide repeat-containing protein At1g15510-like, and Transferase family: I1NM29_ORYGL, I1NMD9_ORYGL, I1NV21_ORYGL, I1PH76_ORYGL, I1PU06_ORYGL
E+ motif, and Transferase family: I1NRX0_ORYGL, I1P2D1_ORYGL, I1PJ25_ORYGL, I1PJA7_ORYGL, I1QEU0_ORYGL
Mixed, incl. Enzyme activator complex, and Phosphate-induced protein 1 conserved region: I1NJI5_ORYGL, I1NXL9_ORYGL, I1P7F2_ORYGL, I1PQ70_ORYGL, I1PXZ6_ORYGL, I1PZ98_ORYGL, I1Q8A3_ORYGL, I1Q9N3_ORYGL, I1QJ00_ORYGL, I1QW89_ORYGL
Mixed, incl. Mitochondrial glycoprotein, and Tyrosine-protein kinase, catalytic domain: I1NJI5_ORYGL, I1PQ70_ORYGL, I1Q8A3_ORYGL, I1QJ00_ORYGL, I1QW89_ORYGL
Rescue of stalled ribosome, and Short transmembrane mitochondrial protein 1: I1NLK7_ORYGL, I1NLX2_ORYGL, I1NP53_ORYGL, I1NP54_ORYGL, I1NP55_ORYGL, I1NP56_ORYGL, I1NP58_ORYGL, I1NP59_ORYGL, I1NVS5_ORYGL, I1P8N6_ORYGL, I1P8Y0_ORYGL, I1PC10_ORYGL, I1PP25_ORYGL, I1PTB7_ORYGL, I1Q5W6_ORYGL, I1Q5Z0_ORYGL, I1Q832_ORYGL, I1QCH9_ORYGL, I1QFS5_ORYGL, I1QFS6_ORYGL, I1QQE8_ORYGL
Rescue of stalled ribosome, and RQC complex: I1NLK7_ORYGL, I1NLX2_ORYGL, I1NP53_ORYGL, I1NP54_ORYGL, I1NP55_ORYGL, I1NP56_ORYGL, I1NP58_ORYGL, I1NP59_ORYGL, I1NVS5_ORYGL, I1P8N6_ORYGL, I1P8Y0_ORYGL, I1PP25_ORYGL, I1Q5W6_ORYGL, I1QCH9_ORYGL, I1QQE8_ORYGL
Rescue of stalled ribosome, and RQC complex: I1NLK7_ORYGL, I1NLX2_ORYGL, I1NP53_ORYGL, I1NP55_ORYGL, I1NP59_ORYGL, I1NVS5_ORYGL, I1P8N6_ORYGL, I1P8Y0_ORYGL, I1PP25_ORYGL, I1QQE8_ORYGL
Rescue of stalled ribosome, and Cyclic phosphodiesterase: I1NLK7_ORYGL, I1NP53_ORYGL, I1NP55_ORYGL, I1P8N6_ORYGL, I1P8Y0_ORYGL
Short transmembrane mitochondrial protein 1, and E+ motif: I1PC10_ORYGL, I1PTB7_ORYGL, I1Q5Z0_ORYGL, I1QFS5_ORYGL, I1QFS6_ORYGL
Mixed, incl. Anaerobic respiration, and Chloroplast RNA modification: I1NK45_ORYGL, I1NKI9_ORYGL, I1NMG3_ORYGL, I1NN82_ORYGL, I1NVU3_ORYGL, I1P7Z3_ORYGL, I1PMG1_ORYGL, I1Q0X7_ORYGL, I1Q3D2_ORYGL, I1QFB1_ORYGL
Chloroplast RNA modification, and Anaerobic respiration: I1NK45_ORYGL, I1NMG3_ORYGL, I1P7Z3_ORYGL, I1PMG1_ORYGL, I1Q0X7_ORYGL
F-box/kelch-repeat protein KMD1-4, and Kelch: I1NKI9_ORYGL, I1NN82_ORYGL, I1NVU3_ORYGL, I1Q3D2_ORYGL, I1QFB1_ORYGL
CCR4-NOT complex: I1NLS9_ORYGL, I1NLT0_ORYGL, I1NLT1_ORYGL, I1NLT6_ORYGL, I1NLT7_ORYGL, I1NLT8_ORYGL, I1NLU0_ORYGL, I1NZ09_ORYGL, I1NZN1_ORYGL, I1P1G2_ORYGL, I1P4W7_ORYGL, I1P559_ORYGL, I1P5L2_ORYGL, I1P6L4_ORYGL, I1P6S7_ORYGL, I1P7X8_ORYGL, I1PDX9_ORYGL, I1PDY0_ORYGL, I1PF77_ORYGL, I1PFD4_ORYGL, I1PG54_ORYGL, I1PJS9_ORYGL, I1PLZ8_ORYGL, I1PPU7_ORYGL, I1PR35_ORYGL, I1PRS5_ORYGL, I1PTS1_ORYGL, I1PTW7_ORYGL, I1PU10_ORYGL, I1PUD9_ORYGL, I1PV96_ORYGL, I1PWR6_ORYGL, I1PYQ6_ORYGL, I1PZD3_ORYGL, I1Q2I2_ORYGL, I1Q2I4_ORYGL, I1Q2T8_ORYGL, I1Q8D6_ORYGL, I1QII3_ORYGL, I1QJ04_ORYGL, I1QM13_ORYGL, I1QNG0_ORYGL, I1QNY0_ORYGL, I1QSA9_ORYGL, I1QSB3_ORYGL, I1QSB6_ORYGL, I1QSC4_ORYGL, I1QSH3_ORYGL, I1QSI4_ORYGL, I1QUF8_ORYGL, I1QUK7_ORYGL, I1QUL2_ORYGL, I1QVV2_ORYGL, I1QWX5_ORYGL, I1QYV5_ORYGL, I1R163_ORYGL, I1R4U5_ORYGL, I1R6I3_ORYGL
CCR4-NOT complex: I1NLS9_ORYGL, I1NLT0_ORYGL, I1NLT1_ORYGL, I1NLT6_ORYGL, I1NLT7_ORYGL, I1NLT8_ORYGL, I1NLU0_ORYGL, I1NZ09_ORYGL, I1NZN1_ORYGL, I1P1G2_ORYGL, I1P4W7_ORYGL, I1P559_ORYGL, I1P5L2_ORYGL, I1P6L4_ORYGL, I1P7X8_ORYGL, I1PDX9_ORYGL, I1PDY0_ORYGL, I1PF77_ORYGL, I1PFD4_ORYGL, I1PG54_ORYGL, I1PLZ8_ORYGL, I1PPU7_ORYGL, I1PR35_ORYGL, I1PRS5_ORYGL, I1PTS1_ORYGL, I1PTW7_ORYGL, I1PU10_ORYGL, I1PUD9_ORYGL, I1PV96_ORYGL, I1PWR6_ORYGL, I1PYQ6_ORYGL, I1PZD3_ORYGL, I1Q2I2_ORYGL, I1Q2I4_ORYGL, I1Q2T8_ORYGL, I1Q8D6_ORYGL, I1QII3_ORYGL, I1QJ04_ORYGL, I1QM13_ORYGL, I1QNY0_ORYGL, I1QSA9_ORYGL, I1QSB3_ORYGL, I1QSB6_ORYGL, I1QSC4_ORYGL, I1QSH3_ORYGL, I1QSI4_ORYGL, I1QUF8_ORYGL, I1QUK7_ORYGL, I1QUL2_ORYGL, I1QVV2_ORYGL, I1QWX5_ORYGL, I1QYV5_ORYGL, I1R4U5_ORYGL
CCR4-NOT complex: I1NLS9_ORYGL, I1NLT6_ORYGL, I1NLT7_ORYGL, I1NLT8_ORYGL, I1NLU0_ORYGL, I1NZ09_ORYGL, I1NZN1_ORYGL, I1P1G2_ORYGL, I1P4W7_ORYGL, I1P559_ORYGL, I1P6L4_ORYGL, I1P7X8_ORYGL, I1PDX9_ORYGL, I1PDY0_ORYGL, I1PF77_ORYGL, I1PFD4_ORYGL, I1PG54_ORYGL, I1PLZ8_ORYGL, I1PPU7_ORYGL, I1PR35_ORYGL, I1PTS1_ORYGL, I1PU10_ORYGL, I1PUD9_ORYGL, I1PV96_ORYGL, I1PWR6_ORYGL, I1PYQ6_ORYGL, I1PZD3_ORYGL, I1Q2I2_ORYGL, I1Q2I4_ORYGL, I1Q2T8_ORYGL, I1Q8D6_ORYGL, I1QII3_ORYGL, I1QJ04_ORYGL, I1QM13_ORYGL, I1QNY0_ORYGL, I1QSA9_ORYGL, I1QSB3_ORYGL, I1QSB6_ORYGL, I1QSC4_ORYGL, I1QSI4_ORYGL, I1QUF8_ORYGL, I1QUK7_ORYGL, I1QUL2_ORYGL, I1QVV2_ORYGL, I1QWX5_ORYGL, I1QYV5_ORYGL, I1R4U5_ORYGL
CCR4-NOT complex: I1NLT8_ORYGL, I1NLU0_ORYGL, I1NZ09_ORYGL, I1NZN1_ORYGL, I1P1G2_ORYGL, I1P4W7_ORYGL, I1P559_ORYGL, I1P6L4_ORYGL, I1P7X8_ORYGL, I1PDX9_ORYGL, I1PDY0_ORYGL, I1PF77_ORYGL, I1PFD4_ORYGL, I1PG54_ORYGL, I1PLZ8_ORYGL, I1PPU7_ORYGL, I1PR35_ORYGL, I1PTS1_ORYGL, I1PU10_ORYGL, I1PV96_ORYGL, I1PWR6_ORYGL, I1PYQ6_ORYGL, I1PZD3_ORYGL, I1Q2I2_ORYGL, I1Q2I4_ORYGL, I1Q2T8_ORYGL, I1Q8D6_ORYGL, I1QJ04_ORYGL, I1QM13_ORYGL, I1QNY0_ORYGL, I1QSA9_ORYGL, I1QSB3_ORYGL, I1QSB6_ORYGL, I1QSC4_ORYGL, I1QSI4_ORYGL, I1QUF8_ORYGL, I1QUK7_ORYGL, I1QUL2_ORYGL, I1QVV2_ORYGL, I1QWX5_ORYGL, I1QYV5_ORYGL, I1R4U5_ORYGL
CCR4-NOT complex: I1NZ09_ORYGL, I1NZN1_ORYGL, I1P1G2_ORYGL, I1P4W7_ORYGL, I1P559_ORYGL, I1P6L4_ORYGL, I1P7X8_ORYGL, I1PDX9_ORYGL, I1PDY0_ORYGL, I1PF77_ORYGL, I1PFD4_ORYGL, I1PG54_ORYGL, I1PLZ8_ORYGL, I1PPU7_ORYGL, I1PR35_ORYGL, I1PU10_ORYGL, I1PV96_ORYGL, I1PWR6_ORYGL, I1PYQ6_ORYGL, I1PZD3_ORYGL, I1Q2I2_ORYGL, I1Q2I4_ORYGL, I1Q2T8_ORYGL, I1Q8D6_ORYGL, I1QJ04_ORYGL, I1QM13_ORYGL, I1QNY0_ORYGL, I1QSB3_ORYGL, I1QSB6_ORYGL, I1QSC4_ORYGL, I1QUF8_ORYGL, I1QUK7_ORYGL, I1QUL2_ORYGL, I1QVV2_ORYGL, I1QWX5_ORYGL, I1QYV5_ORYGL, I1R4U5_ORYGL
CCR4-NOT complex: I1NZN1_ORYGL, I1P1G2_ORYGL, I1P4W7_ORYGL, I1P6L4_ORYGL, I1P7X8_ORYGL, I1PDX9_ORYGL, I1PDY0_ORYGL, I1PF77_ORYGL, I1PFD4_ORYGL, I1PG54_ORYGL, I1PLZ8_ORYGL, I1PPU7_ORYGL, I1PR35_ORYGL, I1PU10_ORYGL, I1PV96_ORYGL, I1PWR6_ORYGL, I1PYQ6_ORYGL, I1PZD3_ORYGL, I1Q2I2_ORYGL, I1Q2I4_ORYGL, I1Q2T8_ORYGL, I1Q8D6_ORYGL, I1QJ04_ORYGL, I1QM13_ORYGL, I1QSB3_ORYGL, I1QSB6_ORYGL, I1QSC4_ORYGL, I1QUF8_ORYGL, I1QVV2_ORYGL, I1QWX5_ORYGL, I1QYV5_ORYGL, I1R4U5_ORYGL
CCR4-NOT complex: I1NZN1_ORYGL, I1P1G2_ORYGL, I1P4W7_ORYGL, I1P6L4_ORYGL, I1P7X8_ORYGL, I1PDX9_ORYGL, I1PDY0_ORYGL, I1PF77_ORYGL, I1PFD4_ORYGL, I1PG54_ORYGL, I1PLZ8_ORYGL, I1PPU7_ORYGL, I1PU10_ORYGL, I1PV96_ORYGL, I1PWR6_ORYGL, I1PYQ6_ORYGL, I1Q2I4_ORYGL, I1Q2T8_ORYGL, I1Q8D6_ORYGL, I1QM13_ORYGL, I1QSB3_ORYGL, I1QSB6_ORYGL, I1QUF8_ORYGL, I1QVV2_ORYGL, I1QWX5_ORYGL, I1QYV5_ORYGL, I1R4U5_ORYGL
CCR4-NOT complex: I1NZN1_ORYGL, I1P1G2_ORYGL, I1P4W7_ORYGL, I1P6L4_ORYGL, I1P7X8_ORYGL, I1PDX9_ORYGL, I1PDY0_ORYGL, I1PF77_ORYGL, I1PFD4_ORYGL, I1PG54_ORYGL, I1PLZ8_ORYGL, I1PPU7_ORYGL, I1PU10_ORYGL, I1PV96_ORYGL, I1PWR6_ORYGL, I1PYQ6_ORYGL, I1QM13_ORYGL, I1QUF8_ORYGL, I1QVV2_ORYGL, I1QWX5_ORYGL, I1QYV5_ORYGL, I1R4U5_ORYGL
CCR4-NOT complex: I1P4W7_ORYGL, I1P6L4_ORYGL, I1P7X8_ORYGL, I1PDX9_ORYGL, I1PDY0_ORYGL, I1PF77_ORYGL, I1PG54_ORYGL, I1PLZ8_ORYGL, I1PPU7_ORYGL, I1PV96_ORYGL, I1PWR6_ORYGL, I1QM13_ORYGL, I1QUF8_ORYGL, I1QVV2_ORYGL, I1QWX5_ORYGL, I1QYV5_ORYGL, I1R4U5_ORYGL
Mixed, incl. NOT2 / NOT3 / NOT5 family, and CCR4-Not complex component, Not1: I1P4W7_ORYGL, I1P6L4_ORYGL, I1PDX9_ORYGL, I1PPU7_ORYGL, I1PWR6_ORYGL, I1QM13_ORYGL, I1QWX5_ORYGL, I1R4U5_ORYGL
Not2/Not3/Not5, and CCR4-Not complex component, Not1: I1PDY0_ORYGL, I1PF77_ORYGL, I1PG54_ORYGL, I1PLZ8_ORYGL, I1QVV2_ORYGL
Mixed, incl. mRNA decay by 5 to 3 exoribonuclease, and NUDIX hydrolase domain: I1NJN1_ORYGL, I1NKQ3_ORYGL, I1NQ31_ORYGL, I1NTT8_ORYGL, I1NTY1_ORYGL, I1P0G4_ORYGL, I1P0T6_ORYGL, I1P188_ORYGL, I1P2I5_ORYGL, I1P3R3_ORYGL, I1P3Z7_ORYGL, I1P5C0_ORYGL, I1PAI0_ORYGL, I1PGL6_ORYGL, I1PH55_ORYGL, I1PHL4_ORYGL, I1PPP8_ORYGL, I1PR90_ORYGL, I1PTA5_ORYGL, I1PVB4_ORYGL, I1PYP9_ORYGL, I1Q1A6_ORYGL, I1Q1F4_ORYGL, I1Q1T6_ORYGL, I1Q2E8_ORYGL, I1Q517_ORYGL, I1Q5H8_ORYGL, I1Q7X0_ORYGL, I1Q913_ORYGL, I1Q9F8_ORYGL, I1QCW0_ORYGL, I1QDC1_ORYGL, I1QFV3_ORYGL, I1QHV9_ORYGL, I1QHY7_ORYGL, I1QI70_ORYGL, I1QI71_ORYGL, I1QIA4_ORYGL, I1QJQ6_ORYGL, I1QM96_ORYGL, I1QNR0_ORYGL, I1QT30_ORYGL, I1QTZ8_ORYGL, I1QWD5_ORYGL, I1QXT8_ORYGL, I1R0P0_ORYGL, I1R2J6_ORYGL, I1R3I9_ORYGL, I1R3M5_ORYGL, I1R476_ORYGL
Mixed, incl. mRNA decay by 5 to 3 exoribonuclease, and NUDIX hydrolase domain: I1NJN1_ORYGL, I1NKQ3_ORYGL, I1NQ31_ORYGL, I1NTT8_ORYGL, I1NTY1_ORYGL, I1P0G4_ORYGL, I1P0T6_ORYGL, I1P188_ORYGL, I1P2I5_ORYGL, I1P3R3_ORYGL, I1P3Z7_ORYGL, I1P5C0_ORYGL, I1PAI0_ORYGL, I1PGL6_ORYGL, I1PH55_ORYGL, I1PPP8_ORYGL, I1PR90_ORYGL, I1PTA5_ORYGL, I1PVB4_ORYGL, I1PYP9_ORYGL, I1Q1A6_ORYGL, I1Q1F4_ORYGL, I1Q1T6_ORYGL, I1Q2E8_ORYGL, I1Q5H8_ORYGL, I1Q7X0_ORYGL, I1Q913_ORYGL, I1Q9F8_ORYGL, I1QCW0_ORYGL, I1QFV3_ORYGL, I1QHV9_ORYGL, I1QI70_ORYGL, I1QI71_ORYGL, I1QIA4_ORYGL, I1QJQ6_ORYGL, I1QM96_ORYGL, I1QNR0_ORYGL, I1QTZ8_ORYGL, I1QWD5_ORYGL, I1QXT8_ORYGL, I1R0P0_ORYGL, I1R2J6_ORYGL, I1R3M5_ORYGL, I1R476_ORYGL
Mixed, incl. mRNA decay by 5 to 3 exoribonuclease, and Diphosphoinositol polyphosphate phosphohydrolase-like, NUDIX domain: I1NJN1_ORYGL, I1NKQ3_ORYGL, I1NQ31_ORYGL, I1NTT8_ORYGL, I1NTY1_ORYGL, I1P0G4_ORYGL, I1P0T6_ORYGL, I1P2I5_ORYGL, I1P3R3_ORYGL, I1P3Z7_ORYGL, I1P5C0_ORYGL, I1PAI0_ORYGL, I1PGL6_ORYGL, I1PH55_ORYGL, I1PPP8_ORYGL, I1PTA5_ORYGL, I1PVB4_ORYGL, I1PYP9_ORYGL, I1Q1A6_ORYGL, I1Q1F4_ORYGL, I1Q1T6_ORYGL, I1Q2E8_ORYGL, I1Q5H8_ORYGL, I1Q7X0_ORYGL, I1Q913_ORYGL, I1Q9F8_ORYGL, I1QCW0_ORYGL, I1QFV3_ORYGL, I1QHV9_ORYGL, I1QI70_ORYGL, I1QJQ6_ORYGL, I1QM96_ORYGL, I1QNR0_ORYGL, I1QTZ8_ORYGL, I1QWD5_ORYGL, I1QXT8_ORYGL, I1R0P0_ORYGL, I1R3M5_ORYGL, I1R476_ORYGL
Mixed, incl. mRNA decay by 5 to 3 exoribonuclease, and Diphosphoinositol polyphosphate phosphohydrolase-like, NUDIX domain: I1NJN1_ORYGL, I1NTY1_ORYGL, I1P0T6_ORYGL, I1P2I5_ORYGL, I1P3R3_ORYGL, I1P3Z7_ORYGL, I1P5C0_ORYGL, I1PAI0_ORYGL, I1PGL6_ORYGL, I1PH55_ORYGL, I1PTA5_ORYGL, I1PYP9_ORYGL, I1Q1A6_ORYGL, I1Q1F4_ORYGL, I1Q1T6_ORYGL, I1Q2E8_ORYGL, I1Q5H8_ORYGL, I1Q7X0_ORYGL, I1Q913_ORYGL, I1Q9F8_ORYGL, I1QCW0_ORYGL, I1QFV3_ORYGL, I1QHV9_ORYGL, I1QI70_ORYGL, I1QJQ6_ORYGL, I1QNR0_ORYGL, I1QTZ8_ORYGL, I1QWD5_ORYGL, I1QXT8_ORYGL, I1R0P0_ORYGL, I1R3M5_ORYGL, I1R476_ORYGL
